Glycerol fermentation in Ascodesmis nigricans

Class: Polyol metabolism. Proteins placed by automatic annotation (unreviewed entries).

Sub-pathway: glycerone phosphate from glycerol (oxidative route)
Step 2 of 2: glycerone kinase (EC 2.7.1.29); triokinase (EC 2.7.1.28). Genes: EX30DRAFT_336548 (A0A4S2MPM4)
  dihydroxyacetone + ATP = dihydroxyacetone phosphate + ADP + H(+) [RHEA:15773]
  D-glyceraldehyde + ATP = D-glyceraldehyde 3-phosphate + ADP + H(+) [RHEA:13941]
